Organism: Rubricella aquisinus. Proteins placed by automatic annotation (unreviewed entries).

Member: apolipoprotein N-acyltransferase (EC 2.3.1.269). Genes: lnt (FHS89_000299, A0A840WIH8)
  N-terminal S-1,2-diacyl-sn-glyceryl-L-cysteinyl-[lipoprotein] + a glycerophospholipid = N-acyl-S-1,2-diacyl-sn-glyceryl-L-cysteinyl-[lipoprotein] + a 2-acyl-sn-glycero-3-phospholipid + H(+) [RHEA:48228]

Pathway: lipoprotein biosynthesis (N-acyl transfer) (protein modification) in Rubricella aquisinus.
